L-cysteine biosynthesis in Carboxydothermus hydrogenoformans Z-2901

Class: Amino-acid biosynthesis. Proteins placed by automatic annotation (unreviewed entries).

Sub-pathway: L-cysteine from L-serine
Step 1 of 2: serine O-acetyltransferase (EC 2.3.1.30). Genes: cysE (CHY_2339, Q3A9P0)
  L-serine + acetyl-CoA = O-acetyl-L-serine + CoA [RHEA:24560]
Step 2 of 2: cysteine synthase (EC 2.5.1.47). Genes: cysK (CHY_0808, Q3ADX2)
  O-acetyl-L-serine + hydrogen sulfide = L-cysteine + acetate [RHEA:14829]
